Photosynthesis > calvin cycle > ribulose-1,5-bisphosphat carboxylase/oxygenase (RuBisCo) activity > RuBisCo assembly
Oryza sativa ssp. indica, MapMan bin assignment (PLAZA 5.0)

Identifier: 1.2.1.2
Parent bin: Photosynthesis > calvin cycle > ribulose-1,5-bisphosphat carboxylase/oxygenase (RuBisCo) activity
Child terms with annotated genes: Photosynthesis > calvin cycle > ribulose-1,5-bisphosphat carboxylase/oxygenase (RuBisCo) activity > RuBisCo assembly > CPN60 chaperonin heterodimer (4); Photosynthesis > calvin cycle > ribulose-1,5-bisphosphat carboxylase/oxygenase (RuBisCo) activity > RuBisCo assembly > auxiliary co-chaperone (CPN20) (3); Photosynthesis > calvin cycle > ribulose-1,5-bisphosphat carboxylase/oxygenase (RuBisCo) activity > RuBisCo assembly > auxiliary co-chaperone (CPN10) (1); Photosynthesis > calvin cycle > ribulose-1,5-bisphosphat carboxylase/oxygenase (RuBisCo) activity > RuBisCo assembly > assembly factor (RbcX) (2); Photosynthesis > calvin cycle > ribulose-1,5-bisphosphat carboxylase/oxygenase (RuBisCo) activity > RuBisCo assembly > assembly factor (RAF1) (1); Photosynthesis > calvin cycle > ribulose-1,5-bisphosphat carboxylase/oxygenase (RuBisCo) activity > RuBisCo assembly > assembly factor (BSD2) (1)

Photosynthesis > calvin cycle > ribulose-1,5-bisphosphat carboxylase/oxygenase (RuBisCo) activity > RuBisCo assembly > CPN60 chaperonin heterodimer (4):
OsR498G0611505800.01, OsR498G0307400200.01, OsR498G0202806100.01, OsR498G1221297100.01

Photosynthesis > calvin cycle > ribulose-1,5-bisphosphat carboxylase/oxygenase (RuBisCo) activity > RuBisCo assembly > auxiliary co-chaperone (CPN20) (3):
- OsR498G0917535200.01
- OsR498G0204884600.01
- OsR498G0611782900.01

Photosynthesis > calvin cycle > ribulose-1,5-bisphosphat carboxylase/oxygenase (RuBisCo) activity > RuBisCo assembly > auxiliary co-chaperone (CPN10) (1):
- OsR498G1019219100.01

Photosynthesis > calvin cycle > ribulose-1,5-bisphosphat carboxylase/oxygenase (RuBisCo) activity > RuBisCo assembly > assembly factor (RbcX) (2):
OsR498G0307244500.01 OsR498G0816110700.01

Photosynthesis > calvin cycle > ribulose-1,5-bisphosphat carboxylase/oxygenase (RuBisCo) activity > RuBisCo assembly > assembly factor (RAF1) (1):
- OsR498G1018810600.01

Photosynthesis > calvin cycle > ribulose-1,5-bisphosphat carboxylase/oxygenase (RuBisCo) activity > RuBisCo assembly > assembly factor (BSD2) (1):
- OsR498G0612558900.01
